A KEGG organism pathway
Organism: Polaribacter reichenbachii (Prokaryotes > Bacteria > Bacteroidota > Polaribacter)
Projected from a reference pathway through KEGG orthologs, so not all of it need apply to this organism.
Only part of this genome's gene assignments is listed here.

## Reactions
  Succinate + Quinone => Fumarate + Hydroquinone. Quinone + Succinate <=> Hydroquinone + Fumarate (R02164, EC 1.3.5.1). Catalysed by succinate dehydrogenase flavoprotein subunit: sdhA (BW723_05630); succinate dehydrogenase iron-sulfur subunit: BW723_05635; succinate dehydrogenase cytochrome b subunit: BW723_05625.

## Other genes on the map
  BW723_14900: cytochrome C oxidase subunit IV [K00407]
  BW723_03130: cytochrome ubiquinol oxidase subunit I [K00425; EC 7.1.1.7]
  BW723_03125: cytochrome d ubiquinol oxidase subunit II [K00426; EC 7.1.1.7]
  BW723_08625: inorganic pyrophosphatase [K01507; EC 3.6.1.1]
  BW723_05390: ATP synthase F0 subunit B [K02109]
  BW723_05400: F0F1 ATP synthase subunit alpha [K02111; EC 7.1.2.2, 7.2.2.1]
  BW723_02680: F0F1 ATP synthase subunit beta [K02112; EC 7.1.2.2, 7.2.2.1]
  BW723_09010: protoheme IX farnesyltransferase [K02257; EC 2.5.1.141]
  BW723_09125: heme A synthase [K02259; EC 1.17.99.9]
  BW723_03605: cytochrome c oxidase subunit I [K02274; EC 7.1.1.9]
  BW723_03610: cytochrome C oxidase subunit II [K02275; EC 7.1.1.9]
  BW723_09015: cytochrome oxidase subunit III [K02276; EC 7.1.1.9]
  BW723_09020: cytochrome oxidase subunit III [K02276; EC 7.1.1.9]
  BW723_09025: cytochrome C oxidase subunit IV [K02277; EC 7.1.1.9]
  BW723_00660: FAD-dependent oxidoreductase [K03885; EC 1.6.5.9]
  BW723_14905: cytochrome C oxidase Cbb3 [K15862; EC 7.1.1.9]
  BW723_16385: polyphosphate kinase 2 [K22468; EC 2.7.4.34]
  BW723_16390: polyphosphate kinase 2 [K22468; EC 2.7.4.34]

The pathway described above: Oxidative phosphorylation - Polaribacter reichenbachii
KEGG pathway prn00190
Class: Metabolism > Energy metabolism

## Modules complete in this genome
  Cytochrome c oxidase, cbb3-type (M00156)
  Cytochrome c oxidase, prokaryotes (M00155)
  F-type ATPase, prokaryotes and chloroplasts (M00157)
